One subsystem of AGORA2 uncultured Blautia sp ERR1022314, a genome-scale metabolic model of uncultured Blautia sp ERR1022314, version 2.01: 8 reactions and 13 genes.

1. Formate Dehydrogenase, EC 1.2.1.2
   Formate + Nicotinamide adenine dinucleotide → Carbon dioxide + Nicotinamide adenine dinucleotide - reduced  (cytosol)
   Genes: uncultured_Blautia_sp_ERR1022314.RAST.CDS.4921

2. Glyoxylate Oxidase
   glyoxylate + Water + Nicotinamide adenine dinucleotide → 2 proton + Nicotinamide adenine dinucleotide - reduced + oxalate(2-)  (cytosol)
   Genes: uncultured_Blautia_sp_ERR1022314.RAST.CDS.5458 or uncultured_Blautia_sp_ERR1022314.RAST.CDS.5725

3. hydroxypyruvate isomerase, EC 5.3.1.22
   3-hydroxypyruvate ⇌ 2-Hydroxy-3-oxopropanoate  (cytosol)
   Genes: uncultured_Blautia_sp_ERR1022314.RAST.CDS.2086

4. tartronate semialdehyde reductase irreversible
   2-Hydroxy-3-oxopropanoate + proton + Nicotinamide adenine dinucleotide - reduced → D-glycerate + Nicotinamide adenine dinucleotide  (cytosol)
   Genes: uncultured_Blautia_sp_ERR1022314.RAST.CDS.1111

5. Glycerate Kinase, EC 2.7.1.165, 2.7.1.31
   ATP + D-glycerate → D-Glycerate 2-phosphate + ADP + proton  (cytosol)
   Genes: uncultured_Blautia_sp_ERR1022314.RAST.CDS.4149

6. tartronate semialdehyde reductase, NADP, EC 1.1.1.60
   2-Hydroxy-3-oxopropanoate + proton + Nicotinamide adenine dinucleotide phosphate - reduced ⇌ D-glycerate + Nicotinamide adenine dinucleotide phosphate  (cytosol)
   Genes: uncultured_Blautia_sp_ERR1022314.RAST.CDS.1111

7. Phosphoglycolate Phosphatase, EC 3.1.3.18
   2-phosphonatoglycolate(3-) + Water → glycolate + hydrogenphosphate  (cytosol)
   Genes: uncultured_Blautia_sp_ERR1022314.RAST.CDS.484 or uncultured_Blautia_sp_ERR1022314.RAST.CDS.3880 or uncultured_Blautia_sp_ERR1022314.RAST.CDS.5728 or uncultured_Blautia_sp_ERR1022314.RAST.CDS.574 or uncultured_Blautia_sp_ERR1022314.RAST.CDS.2190

8. L(+)-tartrate dehydratase, EC 4.2.1.32
   L-tartrate → Water + Oxaloacetate  (cytosol)
   Genes: uncultured_Blautia_sp_ERR1022314.RAST.CDS.5690 or uncultured_Blautia_sp_ERR1022314.RAST.CDS.5689

Subsystem: Glyoxylate and dicarboxylate metabolism